Purine nucleoside salvage in Niastella vici

Class: Purine metabolism. Proteins placed by automatic annotation (unreviewed entries).

Other members. Genes: A3860_28660 (A0A1V9FVQ9), A3860_24595 (A0A1V9FYU6)
